Organism: Beta vulgaris
Source: MapMan bin assignment (PLAZA 5.0)

Nicotinate N-methyltransferase (1):
EL10Ac7g16712

MapMan bin: Coenzyme metabolism > NAD/NADP biosynthesis > NAD homeostasis
Identifier: 7.9.6
Parent bin: Coenzyme metabolism > NAD/NADP biosynthesis
Child terms with annotated genes: Coenzyme metabolism > NAD/NADP biosynthesis > NAD homeostasis > nicotinate N-methyltransferase (1)
